Organism: Velocimicrobium porci. Proteins placed by automatic annotation (unreviewed entries).

Member: pyridoxal 5'-phosphate synthase (glutamine hydrolyzing) (EC 4.3.3.6). Genes: pdxS (FYJ58_14280, A0A6L5Y1H3)
  aldehydo-D-ribose 5-phosphate + D-glyceraldehyde 3-phosphate + L-glutamine = pyridoxal 5'-phosphate + L-glutamate + phosphate + 3 H2O + H(+) [RHEA:31507]
Member: pyridoxal 5'-phosphate synthase (glutamine hydrolyzing) (EC 4.3.3.6); glutaminase (EC 3.5.1.2). Genes: pdxT (FYJ58_14275, A0A6L5Y261)
  aldehydo-D-ribose 5-phosphate + D-glyceraldehyde 3-phosphate + L-glutamine = pyridoxal 5'-phosphate + L-glutamate + phosphate + 3 H2O + H(+) [RHEA:31507]
  L-glutamine + H2O = L-glutamate + NH4(+) [RHEA:15889]

Pathway: pyridoxal 5'-phosphate biosynthesis (cofactor biosynthesis) in Velocimicrobium porci.
